# Cell wall organisation > pectin > homogalacturonan

Organism: Pisum sativum
Source: MapMan bin assignment (PLAZA 5.0)

Cell wall organisation > pectin > homogalacturonan > biosynthesis (8):
- Psat0ss4236g0080
- Psat1g211800
- Psat3g113720
- Psat3g116680
- Psat4g080240
- Psat4g150480
- Psat4g151920
- Psat6g018680

Cell wall organisation > pectin > homogalacturonan > modification and degradation (80):
Psat0s1175g0080 Psat0s1683g0120 Psat0s1684g0040 Psat0s1781g0040 Psat0s1781g0080 Psat0s1781g0120 Psat0s1781g0160 Psat0s1781g0240 Psat0s1781g0280 Psat0s2281g0120 Psat0s2373g0080 Psat0s2581g0040 Psat0s2997g0040 Psat0s3633g0080 Psat0s3740g0160 Psat0s3827g0040 Psat0s4179g0040 Psat0ss2518g0120 Psat0ss5408g0040 Psat1g047880 Psat1g070840 Psat1g137880 Psat1g138080 Psat1g139040 Psat1g139160
Psat1g155960 Psat1g156440 Psat1g156480 Psat1g160920 Psat2g008200 Psat2g010000 Psat2g178160 Psat3g012480 Psat3g012560 Psat3g015000 Psat3g018120 Psat3g021520 Psat3g038800 Psat3g039760 Psat3g054840 Psat3g069840 Psat3g154280 Psat3g176760 Psat3g183360 Psat3g199480 Psat4g025680 Psat4g143440 Psat4g143520 Psat4g165240 Psat4g165280
Psat4g165320 Psat4g183840 Psat4g194800 Psat4g194880 Psat5g056960 Psat5g077320 Psat5g154520 Psat5g200680 Psat5g226960 Psat5g227000 Psat5g227240 Psat5g303040 Psat5g307240 Psat6g004640 Psat6g050600 Psat6g151280 Psat6g151320 Psat6g159160 Psat6g159200 Psat6g159960 Psat7g009800 Psat7g010120 Psat7g010200 Psat7g010520 Psat7g011240
Psat7g017440 Psat7g047640 Psat7g193600 Psat7g230520 Psat7g230600

Identifier: 21.3.1
Parent bin: Cell wall organisation > pectin
Child terms with annotated genes: Cell wall organisation > pectin > homogalacturonan > biosynthesis (8); Cell wall organisation > pectin > homogalacturonan > modification and degradation (80)
